926748 targets
Arabidopsis lyrata, PlantRegMap

Method: promoter scan with the factor's binding motif, no further support

Genes with the motif in their promoter (227):
949161, 470210, 491396, 496483, 494136, 329423, 497516, 479227, 484849, 475101, 348341, 887894, 487263, 952120, 899815, 315601, 323008, 921292, 330455, 472286, 483878, 478066, 892273, 485417, 470335,
487095, 359673, 932988, 342216, 359241, 899832, 475446, 478067, 937040, 495514, 470966, 896301, 916062, 475818, 915048, 901286, 331168, 942024, 341017, 494946, 494661, 897711, 936290, 932772, 921889,
485794, 320288, 947699, 926379, 947009, 935645, 935633, 473716, 893121, 949390, 356493, 931802, 315690, 943535, 940723, 481608, 906038, 936987, 476959, 948161, 480466, 921968, 359412, 930390, 316610,
933449, 943328, 489199, 473473, 474796, 897886, 951952, 937275, 891248, 914789, 475338, 355813, 938158, 891433, 487634, 910258, 486615, 470516, 930648, 471352, 493666, 479267, 326244, 490420, 494231,
492397, 473074, 470572, 473075, 477409, 946366, 937443, 926050, 937043, 490770, 485023, 312128, 926334, 907391, 492014, 922056, 938849, 493194, 898803, 484806, 934849, 472806, 926139, 489279, 343239,
949153, 339543, 488795, 474686, 948904, 352403, 891052, 319311, 476032, 494037, 927197, 941307, 479007, 887808, 471045, 925059, 475945, 346476, 921438, 887426, 930018, 476649, 892706, 941495, 480557,
887637, 897183, 484828, 479395, 491006, 891035, 496070, 932132, 338347, 913687, 487015, 938346, 471398, 916807, 947897, 343751, 477479, 486435, 327726, 912736, 334804, 942962, 932212, 941607, 478362,
478180, 471986, 946908, 490041, 908954, 321506, 898172, 475532, 492640, 475859, 923114, 949114, 477943, 351911, 338791, 478348, 906050, 939626, 933899, 941404, 936911, 486646, 488211, 496724, 475002,
935267, 486937, 930474, 934959, 950161, 903709, 928037, 932614, 947784, 479118, 316721, 337782, 917162, 920688, 894478, 324722, 487475, 479417, 496787, 935651, 476506, 913507, 943831, 908810, 471812,
920163, 930461
